L-lysine biosynthesis via DAP pathway in Ruegeria conchae

Class: Amino-acid biosynthesis. Proteins placed by automatic annotation (unreviewed entries).

Sub-pathway: (S)-tetrahydrodipicolinate from L-aspartate
Step 1 of 4: aspartate kinase (EC 2.7.2.4). Genes: CLV75_1391 (A0A497ZPX9)
  L-aspartate + ATP = 4-phospho-L-aspartate + ADP [RHEA:23776]
Step 2 of 4: aspartate-semialdehyde dehydrogenase (EC 1.2.1.11). Genes: asd (CLV75_2969, A0A497Z5C0)
  L-aspartate 4-semialdehyde + phosphate + NADP(+) = 4-phospho-L-aspartate + NADPH + H(+) [RHEA:24284]
Step 3 of 4: 4-hydroxy-tetrahydrodipicolinate synthase (EC 4.3.3.7). Genes: dapA (CLV75_3574, A0A497Z2X4)
  L-aspartate 4-semialdehyde + pyruvate = (2S,4S)-4-hydroxy-2,3,4,5-tetrahydrodipicolinate + H2O + H(+) [RHEA:34171]
Step 4 of 4: 4-hydroxy-tetrahydrodipicolinate reductase (EC 1.17.1.8). Genes: dapB (CLV75_3759, A0A497Z9C6)
  (S)-2,3,4,5-tetrahydrodipicolinate + NADP(+) + H2O = (2S,4S)-4-hydroxy-2,3,4,5-tetrahydrodipicolinate + NADPH + H(+) [RHEA:35331]
  (S)-2,3,4,5-tetrahydrodipicolinate + NAD(+) + H2O = (2S,4S)-4-hydroxy-2,3,4,5-tetrahydrodipicolinate + NADH + H(+) [RHEA:35323]

Sub-pathway: LL-2,6-diaminopimelate from (S)-tetrahydrodipicolinate (succinylase route)
Step 1 of 3: 2,3,4,5-tetrahydropyridine-2,6-dicarboxylate N-succinyltransferase (EC 2.3.1.117). Genes: dapD (CLV75_3475, A0A497Z1R8)
  (S)-2,3,4,5-tetrahydrodipicolinate + succinyl-CoA + H2O = (S)-2-succinylamino-6-oxoheptanedioate + CoA [RHEA:17325]
Step 3 of 3: succinyl-diaminopimelate desuccinylase (EC 3.5.1.18). Genes: dapE (CLV75_3481, A0A497YWR4)
  N-succinyl-(2S,6S)-2,6-diaminopimelate + H2O = (2S,6S)-2,6-diaminopimelate + succinate [RHEA:22608]

Sub-pathway: DL-2,6-diaminopimelate from LL-2,6-diaminopimelate
Step 1 of 1: diaminopimelate epimerase (EC 5.1.1.7). Genes: dapF (CLV75_2867, A0A497ZBF0)
  (2S,6S)-2,6-diaminopimelate = meso-2,6-diaminopimelate [RHEA:15393]

Sub-pathway: L-lysine from DL-2,6-diaminopimelate
Step 1 of 1: diaminopimelate decarboxylase (EC 4.1.1.20). Genes: lysA (CLV75_3264, A0A497Z515)
  meso-2,6-diaminopimelate + H(+) = L-lysine + CO2 [RHEA:15101]
